Mycobacterium tuberculosis 37004
================================

Carbohydrate-active enzymes of this genome, by CAZy family (locus or protein name [GenBank protein]).
Taxonomy ID: 1773
Lineage: cellular organisms; Bacteria; Bacillati; Actinomycetota; Actinomycetes; Mycobacteriales; Mycobacteriaceae; Mycobacterium; complex; Mycobacterium tuberculosis
Glycoside Hydrolases (GH) in 30 proteins; GlycosylTransferases (GT) in 48 proteins; Carbohydrate Esterases (CE) in 13 proteins; Carbohydrate-Binding Modules (CBM) in 5 proteins

GH3
  RN13_0262 [AMC80081.1]
  RN13_0204 [AMC80023.1]
GH5
  RN13_3318 [AMC83137.1]
GH6
  RN13_0069 [AMC79888.1]
GH12
  RN13_1176 (fragment) [AMC80995.1]
GH13
  RN13_0142 [AMC79961.1]
  RN13_1434 [AMC81253.1]
  RN13_1690 [AMC81509.1]
  RN13_2660 [AMC82479.1]
GH15
  RN13_2585 [AMC82404.1]
GH16
  RN13_0345 (fragment) [AMC80164.1]
GH38
  RN13_0703 [AMC80522.1]
GH57
  RN13_3251 [AMC83070.1]
GH65
  RN13_3656 [AMC83475.1]
  RN13_2167 [AMC81986.1]
GH76
  RN13_0398 [AMC80217.1]
GH77
  RN13_1918 [AMC81737.1]
GH92
  RN13_0632 [AMC80451.1]
GH183
  RN13_1887 [AMC81706.1]
  RN13_3998 [AMC83817.1]
GHnc
  RN13_1096 [AMC80915.1]
  RN13_1330 [AMC81149.1]
  RN13_2639 [AMC82458.1]
  RN13_2026 [AMC81845.1]
  RN13_4202 [AMC84021.1]
  RN13_2571 [AMC82390.1]
  RN13_2718 [AMC82537.1]
GT1
  RN13_1652 [AMC81471.1]
  RN13_1650 [AMC81469.1]
  RN13_3172 [AMC82991.1]
  RN13_3175 [AMC82994.1]
  RN13_2942 [AMC82761.1]
GT2
  RN13_1642 [AMC81461.1]
  RN13_1640 [AMC81459.1]
  RN13_1645 [AMC81464.1]
  RN13_1623 (fragment) [AMC81442.1]
  RN13_0584 [AMC80403.1]
  RN13_0754 [AMC80573.1]
  RN13_1644 [AMC81463.1]
  RN13_1624 (fragment) [AMC81443.1]
  RN13_3171 [AMC82990.1]
  RN13_2216 [AMC82035.1]
  RN13_4105 [AMC83924.1]
  RN13_3919 [AMC83738.1]
  RN13_4083 [AMC83902.1]
  RN13_3502 [AMC83321.1]
  RN13_4079 [AMC83898.1]
GT4
  RN13_0603 [AMC80422.1]
  RN13_1893 [AMC81712.1]
  RN13_0247 [AMC80066.1]
  RN13_1312 [AMC81131.1]
  RN13_0524 [AMC80343.1]
  RN13_3252 [AMC83071.1]
  RN13_2357 [AMC82176.1]
  RN13_2806 [AMC82625.1]
GT20
  RN13_3764 [AMC83583.1]
GT28
  RN13_2323 [AMC82142.1]
GT35
  RN13_1435 [AMC81254.1]
GT39
  RN13_1076 [AMC80895.1]
GT51
  RN13_0057 [AMC79876.1]
  RN13_3970 [AMC83789.1]
GT53
  RN13_4090 [AMC83909.1]
  RN13_4092 [AMC83911.1]
  RN13_4091 [AMC83910.1]
GT81
  RN13_1308 [AMC81127.1]
GT83
  RN13_1748 [AMC81567.1]
GT85
  RN13_4089 [AMC83908.1]
GT87
  RN13_1257 (fragment) [AMC81076.1]
  RN13_1256 (fragment) [AMC81075.1]
  RN13_2350 [AMC82169.1]
GT89
  RN13_4102 [AMC83921.1]
GT119
  RN13_2324 [AMC82143.1]
  RN13_0022 [AMC79841.1]
GTnc
  RN13_1651 [AMC81470.1]
  RN13_2872 [AMC82691.1]
CE1
  RN13_0145 [AMC79964.1]
  RN13_4101 [AMC83920.1]
  RN13_4100 [AMC83919.1]
  RN13_2028 [AMC81847.1]
CE4
  RN13_1184 [AMC81003.1]
CE5
  RN13_2138 [AMC81957.1]
  RN13_2470 [AMC82289.1]
  RN13_4015 (fragment) [AMC83834.1]
  RN13_3717 [AMC83536.1]
  RN13_3716 [AMC83535.1]
CE9
  RN13_3576 [AMC83395.1]
CE14
  RN13_1165 [AMC80984.1]
  RN13_1269 [AMC81088.1]
CBM13
  RN13_1531 [AMC81350.1]
CBM48+GH13
  RN13_1689 [AMC81508.1]
  RN13_1433 [AMC81252.1]
  RN13_1691 [AMC81510.1]
CBM50+CBM50+CBM50
  RN13_1390 [AMC81209.1]